L-threonine biosynthesis in Lacibacter luteus

Class: Amino-acid biosynthesis. Proteins placed by automatic annotation (unreviewed entries).

Sub-pathway: L-threonine from L-aspartate
Step 1 of 5: aspartate kinase (EC 2.7.2.4). Genes: ESA94_17195 (A0A4Q1CES8), ESA94_05275 (A0A4Q1CNW9)
  L-aspartate + ATP = 4-phospho-L-aspartate + ADP [RHEA:23776]
Step 1 of 5: aspartate kinase (EC 2.7.2.4); homoserine dehydrogenase (EC 1.1.1.3). Genes: thrA (ESA94_00355, A0A4Q1CKM7)
  L-aspartate + ATP = 4-phospho-L-aspartate + ADP [RHEA:23776]
  L-homoserine + NAD(+) = L-aspartate 4-semialdehyde + NADH + H(+) [RHEA:15757]
  L-homoserine + NADP(+) = L-aspartate 4-semialdehyde + NADPH + H(+) [RHEA:15761]
Step 2 of 5: aspartate-semialdehyde dehydrogenase (EC 1.2.1.11). Genes: asd (ESA94_08190, A0A4Q1CJA8)
  L-aspartate 4-semialdehyde + phosphate + NADP(+) = 4-phospho-L-aspartate + NADPH + H(+) [RHEA:24284]
Step 3 of 5: homoserine dehydrogenase (EC 1.1.1.3). Genes: ESA94_05855 (A0A4Q1CN63)
  L-homoserine + NADP(+) = L-aspartate 4-semialdehyde + NADPH + H(+) [RHEA:15761]
Step 4 of 5: homoserine kinase (EC 2.7.1.39). Genes: thrB (ESA94_00350, A0A4Q1CLD6)
  L-homoserine + ATP = O-phospho-L-homoserine + ADP + H(+) [RHEA:13985]
Step 5 of 5: threonine synthase (EC 4.2.3.1). Genes: ESA94_00345 (A0A4Q1CL88)
  O-phospho-L-homoserine + H2O = L-threonine + phosphate [RHEA:10840]
